A KEGG organism pathway
Organism: Stratiformator vulcanicus (Prokaryotes > Bacteria > Planctomycetota > Stratiformator)
Projected from a reference pathway through KEGG orthologs, so not all of it need apply to this organism.
Only part of this genome's gene assignments is listed here.

Genes
* ligA (Pan189_15230): DNA ligase [K01972; EC 6.5.1.2]
* dnaE (Pan189_23710): DNA polymerase III subunit alpha [K02337; EC 2.7.7.7]
* dnaN_1 (Pan189_00020): DNA polymerase III subunit beta [K02338; EC 2.7.7.7]
* dnaN_2 (Pan189_41660): DNA polymerase III subunit beta [K02338; EC 2.7.7.7]
* Pan189_36160: DNA polymerase III subunit delta [K02340; EC 2.7.7.7]
* dnaX_2 (Pan189_07500): DNA polymerase III subunit tau [K02341; EC 2.7.7.7]
* dnaX_1 (Pan189_06000): DNA polymerase III subunit tau [K02343; EC 2.7.7.7]
* ssb (Pan189_38380): single-strand DNA-binding protein [K03111]
* mutS (Pan189_01750): DNA mismatch repair protein MutS [K03555]
* mutL (Pan189_24990): DNA mismatch repair protein MutL [K03572]
* xseA (Pan189_29660): Exodeoxyribonuclease 7 large subunit [K03601; EC 3.1.11.6]
* xseB (Pan189_29670): Exodeoxyribonuclease 7 small subunit [K03602; EC 3.1.11.6]
* pcrA_1 (Pan189_14250): ATP-dependent DNA helicase PcrA [K03657; EC 5.6.2.4]
* uvrD1 (Pan189_28980): ATP-dependent DNA helicase UvrD1 [K03657; EC 5.6.2.4]
* Pan189_01410: DNA adenine methylase [K06223; EC 2.1.1.72]
* recJ (Pan189_14750): single-stranded-DNA-specific exonuclease [K07462; EC 3.1.-.-]

Name of this pathway: Mismatch repair - Stratiformator vulcanicus
KEGG pathway svp03430
Class: Genetic Information Processing > Replication and repair
